Molybdopterin biosynthesis in Gossypium barbadense

Class: Cofactor biosynthesis. Proteins placed by automatic annotation (unreviewed entries).

Member: molybdopterin synthase (EC 2.8.1.12). Genes: ES319_A08G012000v1 (A0A2P5XLI3), ES319_D08G013200v1 (A0A5J5Q840)
  2 [molybdopterin-synthase sulfur-carrier protein]-C-terminal-Gly-aminoethanethioate + cyclic pyranopterin phosphate + H2O = molybdopterin + 2 [molybdopterin-synthase sulfur-carrier protein]-C-terminal Gly-Gly + 2 H(+) [RHEA:26333]
Member: molybdopterin molybdotransferase (EC 2.10.1.1); molybdopterin adenylyltransferase (EC 2.7.7.75). Genes: ES319_D05G078100v1 (A0A5J5R9K6), ES319_A05G079000v1 (A0A5J5VKF7)
  adenylyl-molybdopterin + molybdate = Mo-molybdopterin + AMP + H(+) [RHEA:35047]
  molybdopterin + ATP + H(+) = adenylyl-molybdopterin + diphosphate [RHEA:31331]
Member: molybdopterin-synthase adenylyltransferase (EC 2.7.7.80); molybdopterin synthase sulfurtransferase (EC 2.8.1.11). Genes: MOCS3 (ES319_D05G415300v1, A0A5J5RRJ7), MOCS3 (ES319_A04G013800v1, A0A5J5W357)
  [molybdopterin-synthase sulfur-carrier protein]-C-terminal Gly-Gly + ATP + H(+) = [molybdopterin-synthase sulfur-carrier protein]-C-terminal Gly-Gly-AMP + diphosphate [RHEA:43616]
  [molybdopterin-synthase sulfur-carrier protein]-C-terminal Gly-Gly-AMP + S-sulfanyl-L-cysteinyl-[cysteine desulfurase] + AH2 = [molybdopterin-synthase sulfur-carrier protein]-C-terminal-Gly-aminoethanethioate + L-cysteinyl-[cysteine desulfurase] + A + AMP + 2 H(+) [RHEA:48612]
Member: GTP 3',8-cyclase (EC 4.1.99.22). Genes: ES319_A08G011800v1 (A0A5J5UJW8)
  GTP + AH2 + S-adenosyl-L-methionine = (8S)-3',8-cyclo-7,8-dihydroguanosine 5'-triphosphate + 5'-deoxyadenosine + L-methionine + A + H(+) [RHEA:49576]
Member: cyclic pyranopterin monophosphate synthase (EC 4.6.1.17). Genes: ES319_D11G107000v1 (A0A5J5P9G5), ES319_A11G104400v1 (A0A5J5TPW5)
  (8S)-3',8-cyclo-7,8-dihydroguanosine 5'-triphosphate = cyclic pyranopterin phosphate + diphosphate [RHEA:49580]
Member: cyclic pyranopterin monophosphate synthase (EC 4.6.1.17); GTP 3',8-cyclase (EC 4.1.99.22). Genes: ES319_A08G011800v1 (A0A2P5XLE1), ES319_D08G013000v1 (A0A5J5Q9J1)
  (8S)-3',8-cyclo-7,8-dihydroguanosine 5'-triphosphate = cyclic pyranopterin phosphate + diphosphate [RHEA:49580]
  GTP + AH2 + S-adenosyl-L-methionine = (8S)-3',8-cyclo-7,8-dihydroguanosine 5'-triphosphate + 5'-deoxyadenosine + L-methionine + A + H(+) [RHEA:49576]
Other members. Genes: ES319_D06G207300v1 (A0A5J5R5Z4), ES319_A06G184200v1 (A0A5J5VFZ9)
